MapMan bin: Protein homeostasis > ubiquitin-proteasome system > ubiquitin-fold protein deconjugation > ubiquitin deconjugation > UBP deubiquitinase activities > deubiquitinase (UBP27)
Species: Spirodela polyrhiza
Database: MapMan bin assignment (MapMan store resource 545)
Identifier: 19.2.3.1.1.12
Parent bin: Protein homeostasis > ubiquitin-proteasome system > ubiquitin-fold protein deconjugation > ubiquitin deconjugation > UBP deubiquitinase activities

Genes assigned to this bin (1):
- spipo13g0008700
